One subsystem of EMBL GEMs Buchnera aphidicola Cinara pseudotaxifoliae BCipseudotaxifoliae, a genome-scale metabolic model of Buchnera aphidicola Cinara pseudotaxifoliae BCipseudotaxifoliae: 12 reactions and 15 genes.
The model file names no subsystems; reactions are grouped by the subsystem or pathway that their identifiers have in BiGG, VMH, KEGG or MetaCyc, so a group may be only a fragment of its pathway.

reaction | equation | compartment | EC | gene rule | PMID
Calcium transport via ABC system | ATP [cytosol] + H2O [cytosol] + Calcium [extracellular space] => ADP [cytosol] + Calcium [cytosol] + H+ [cytosol] + Phosphate [cytosol] | several | 3.6.3.8 | - | -
NADH dehydrogenase (ubiquinone-8 & 3 protons) | 4 H+ [cytosol] + NADH [cytosol] + Ubiquinone-8 [cytosol] => NAD+ [cytosol] + Ubiquinol-8 [cytosol] + 3 H+ [extracellular space] | several | 1.6.5.3 | WP_075474531.1 and WP_075474533.1 and WP_075474534.1 and WP_075474536.1 and WP_075474537.1 and WP_075474539.1 and WP_075474541.1 and WP_075474543.1 and WP_075474545.1 and WP_075474547.1 and WP_075475009.1 and WP_082253719.1 and WP_082253740.1 | -
NADH dehydrogenase (ubiquinone-8 & 3 protons) (periplasm) | 4 H+ [cytosol] + NADH [cytosol] + Ubiquinone-8 [cytosol] => NAD+ [cytosol] + Ubiquinol-8 [cytosol] + 3 H+ [periplasm] | several | 1.6.5.3 | WP_075474531.1 and WP_075474533.1 and WP_075474534.1 and WP_075474536.1 and WP_075474537.1 and WP_075474539.1 and WP_075474541.1 and WP_075474543.1 and WP_075474545.1 and WP_075474547.1 and WP_075475009.1 and WP_082253719.1 and WP_082253740.1 | -
NADH dehydrogenase (menaquinone-8 & 3 protons) (periplasm) | 4 H+ [cytosol] + Menaquinone 8 [cytosol] + NADH [cytosol] => Menaquinol 8 [cytosol] + NAD+ [cytosol] + 3 H+ [periplasm] | several | 1.6.5.3 | WP_075474531.1 and WP_075474533.1 and WP_075474534.1 and WP_075474536.1 and WP_075474537.1 and WP_075474539.1 and WP_075474541.1 and WP_075474543.1 and WP_075474545.1 and WP_075474547.1 and WP_075475009.1 and WP_082253719.1 and WP_082253740.1 | -
NADH dehydrogenase (menaquinone-8 & 2 protons) | 3 H+ [cytosol] + Menaquinone 8 [cytosol] + NADH [cytosol] => Menaquinol 8 [cytosol] + NAD+ [cytosol] + 2 H+ [extracellular space] | several | 1.6.5.3 | WP_075474531.1 and WP_075474533.1 and WP_075474534.1 and WP_075474536.1 and WP_075474537.1 and WP_075474539.1 and WP_075474541.1 and WP_075474543.1 and WP_075474545.1 and WP_075474547.1 and WP_075475009.1 and WP_082253719.1 and WP_082253740.1 | -
Nitrite Reductase (NADH) | 5 H+ + 3 NADH + Nitrite => 2 H2O + 3 NAD+ + Ammonium | cytosol | 1.7.1.4 | - | -
Thioredoxin reductase (NADPH) | H+ + NADPH + Oxidized thioredoxin => NADP+ + Reduced thioredoxin | cytosol | 1.8.1.9 | WP_075474706.1 or (WP_075474706.1 and WP_075474978.1) | -
Dimethyl sulfoxide reductase (Demethylmenaquinol 8) | 2-Demethylmenaquinol 8 [cytosol] + Dimethyl sulfoxide [extracellular space] => 2-Demethylmenaquinone 8 [cytosol] + Dimethyl sulfide [extracellular space] + H2O [extracellular space] | several | - | - | -
NADH dehydrogenase (demethylmenaquinone-8 & 3 protons) (periplasm) | 2-Demethylmenaquinone 8 [cytosol] + 4 H+ [cytosol] + NADH [cytosol] => 2-Demethylmenaquinol 8 [cytosol] + NAD+ [cytosol] + 3 H+ [periplasm] | several | 1.6.5.3 | WP_075474531.1 and WP_075474533.1 and WP_075474534.1 and WP_075474536.1 and WP_075474537.1 and WP_075474539.1 and WP_075474541.1 and WP_075474543.1 and WP_075474545.1 and WP_075474547.1 and WP_075475009.1 and WP_082253719.1 and WP_082253740.1 | -
Tetrathionate Dehydrogenase Demethylmenaquinol 8 periplasm | 2-Demethylmenaquinol 8 [cytosol] + Tetrathionate [periplasm] => 2-Demethylmenaquinone 8 [cytosol] + 2 H+ [periplasm] + 2 Thiosulfate [periplasm] | several | - | - | -
NADH dehydrogenase (demethylmenaquinone-8 & 2.8 protons) | 2-Demethylmenaquinone 8 [cytosol] + 3.8 H+ [cytosol] + NADH [cytosol] => 2-Demethylmenaquinol 8 [cytosol] + NAD+ [cytosol] + 2.8 H+ [extracellular space] | several | 1.6.5.3 | WP_075474531.1 and WP_075474533.1 and WP_075474534.1 and WP_075474536.1 and WP_075474537.1 and WP_075474539.1 and WP_075474541.1 and WP_075474543.1 and WP_075474545.1 and WP_075474547.1 and WP_075475009.1 and WP_082253719.1 and WP_082253740.1 | -
Thiosulfate Dehydrogenase Demethylmenaquinol 8  periplasm | 2-Demethylmenaquinol 8 [cytosol] + 2 H+ [periplasm] + Thiosulfate [periplasm] => 2-Demethylmenaquinone 8 [cytosol] + 2 H+ [cytosol] + Hydrogen sulfide [periplasm] + Sulfite [periplasm] | several | - | - | -

Genes: WP_075474531.1, WP_075474533.1, WP_075474534.1, WP_075474536.1, WP_075474537.1, WP_075474539.1, WP_075474541.1, WP_075474543.1, WP_075474545.1, WP_075474547.1, WP_075475009.1, WP_082253719.1, WP_082253740.1, WP_075474706.1, WP_075474978.1

Subsystem: Oxidative Phosphorylation